PlantSEED subsystem: Sulfur metabolism

Organism: Capsella rubella. PlantSEED functional roles with their genes and reactions; genes were assigned by protein similarity to curated Arabidopsis enzymes.

Adenylylsulfate kinase (EC 2.7.1.25)
  genes: Carubv10006314m, Carubv10014222m
  ATP + APS <=> ADP + 3-phosphoadenylylsulfate + H+
Sulfate adenylyltransferase (EC 2.7.7.4)
  genes: Carubv10013627m, Carubv10009002m, Carubv10004761m, Carubv10026314m
  PPi + APS => ATP + Sulfate + H+
Sulfite oxidase (EC 1.8.3.1)
  genes: Carubv10013899m
  H2O + O2 + Sulfite => H2O2 + Sulfate + H+
Adenylyl-sulfate reductase [glutathione] (EC 1.8.4.9)
  genes: Carubv10000887m, Carubv10020447m, Carubv10006797m
  AMP + H+ + Sulfite + Oxidized glutathione <=> 2 GSH + APS
Ferredoxin--sulfite reductase (EC 1.8.7.1)
  genes: Carubv10000388m
  3 H2O + H2S + 6 Oxidized-ferredoxins <=> 6 H+ + Sulfite + 6 Reduced-ferredoxins

Class: Cofactors; Other; other

MetaCyc pathways covered: sulfite oxidation IV; sulfate activation for sulfonation; assimilatory sulfate reduction II